AGORA2 Lachnospiraceae nov ERR1022431: Starch and sucrose metabolism
Organism: Lachnospiraceae nov ERR1022431
20 reactions and 23 genes.
Reactions are grouped by the subsystem they have in other AGORA2 strains.

1. 1,4-beta-D-Glucan glucohydrolase, EC 3.2.1.21
   cellobiose + H2O -> 2 D-glucose  (cytoplasm)
   Genes: ERR1022431.contigs.RAST.CDS.3569 or ERR1022431.contigs.RAST.CDS.326 or ERR1022431.contigs.RAST.CDS.2948 or ERR1022431.contigs.RAST.CDS.2879 or ERR1022431.contigs.RAST.CDS.2969 or ERR1022431.contigs.RAST.CDS.2135

2. beta-glucosidase (methyl-alpha-D-glucoside), EC 3.2.1.21
   H2O + alpha-Methyl-D-glucoside <-> D-glucose + methanol  (cytoplasm)
   Genes: ERR1022431.contigs.RAST.CDS.3569 or ERR1022431.contigs.RAST.CDS.326 or ERR1022431.contigs.RAST.CDS.2948 or ERR1022431.contigs.RAST.CDS.2879 or ERR1022431.contigs.RAST.CDS.2969 or ERR1022431.contigs.RAST.CDS.2135

3. beta-glucosidase, EC 3.2.1.21
   H2O + beta-Methylglucoside <-> D-glucose + methanol  (cytoplasm)
   Genes: ERR1022431.contigs.RAST.CDS.2948 or ERR1022431.contigs.RAST.CDS.3569 or ERR1022431.contigs.RAST.CDS.326 or ERR1022431.contigs.RAST.CDS.2879 or ERR1022431.contigs.RAST.CDS.2135 or ERR1022431.contigs.RAST.CDS.2969

4. Maltodextrin glucosidase (dextrin), EC 3.2.1.20
   Dextrin + 5 H2O -> 6 D-glucose  (cytoplasm)
   Genes: ERR1022431.contigs.RAST.CDS.302 or ERR1022431.contigs.RAST.CDS.1780 or ERR1022431.contigs.RAST.CDS.1707

5. beta-fructofuranosidase, EC 3.2.1.26
   H2O + Sucrose 6-phosphate -> D-Fructose + D-Glucose 6-phosphate  (cytoplasm)
   Genes: ERR1022431.contigs.RAST.CDS.974 or ERR1022431.contigs.RAST.CDS.351 or ERR1022431.contigs.RAST.CDS.648 or ERR1022431.contigs.RAST.CDS.924 or ERR1022431.contigs.RAST.CDS.2964

6. glycogen synthase (ADPGlc), EC 2.4.1.21
   ADP alpha-D-glucoside(2-) -> ADP + Glycogen + H+  (cytoplasm)
   Genes: ERR1022431.contigs.RAST.CDS.1884

7. glycogen phosphorylase
   Glycogen + phosphate -> D-Glucose 1-phosphate  (cytoplasm)
   Genes: ERR1022431.contigs.RAST.CDS.3566 or ERR1022431.contigs.RAST.CDS.2272

8. Glucose-1-phosphate cytidylyltransferase (EC 2.7.7.33)
   CTP + D-Glucose 1-phosphate + H+ <-> CDPglucose + Diphosphate  (cytoplasm)
   Genes: ERR1022431.contigs.RAST.CDS.1205

9. Isomaltose 6-alpha-D-glucanohydrolase, EC 3.2.1.10
   H2O + Isomaltose, Brachiose -> 2 D-glucose  (cytoplasm)
   Genes: ERR1022431.contigs.RAST.CDS.1707 or ERR1022431.contigs.RAST.CDS.1780 or ERR1022431.contigs.RAST.CDS.302

10. maltose-6-phosphate hydrolase, EC 3.2.1.122
   H2O + Maltose 6-phosphate -> D-Glucose 6-phosphate + D-glucose  (cytoplasm)
   Genes: ERR1022431.contigs.RAST.CDS.721

11. Amylomaltase (maltotriose), EC 2.4.1.25
   Maltose + maltotriose -> D-glucose + Maltotetraose  (cytoplasm)
   Genes: ERR1022431.contigs.RAST.CDS.778 or ERR1022431.contigs.RAST.CDS.2274

12. Amylomaltase (maltotetraose), EC 2.4.1.25
   Maltose + Maltotetraose -> D-glucose + maltopentaose  (cytoplasm)
   Genes: ERR1022431.contigs.RAST.CDS.2274 or ERR1022431.contigs.RAST.CDS.778

13. Amylomaltase (maltopentaose), EC 2.4.1.25
   Maltose + maltopentaose -> D-glucose + Maltohexaose  (cytoplasm)
   Genes: ERR1022431.contigs.RAST.CDS.2274 or ERR1022431.contigs.RAST.CDS.778

14. Amylomaltase (maltohexaose), EC 2.4.1.25
   Maltose + Maltohexaose -> D-glucose + maltoheptaose  (cytoplasm)
   Genes: ERR1022431.contigs.RAST.CDS.778 or ERR1022431.contigs.RAST.CDS.2274

15. Maltodextrin glucosidase (maltoheptaose), EC 3.2.1.1
   H2O + maltoheptaose -> D-glucose + Maltohexaose  (cytoplasm)
   Genes: ERR1022431.contigs.RAST.CDS.1707 or ERR1022431.contigs.RAST.CDS.1780 or ERR1022431.contigs.RAST.CDS.302

16. Maltodextrin glucosidase (maltohexaose), EC 3.2.1.1
   H2O + Maltohexaose -> D-glucose + maltopentaose  (cytoplasm)
   Genes: ERR1022431.contigs.RAST.CDS.1780 or ERR1022431.contigs.RAST.CDS.302 or ERR1022431.contigs.RAST.CDS.1707

17. Maltodextrin glucosidase (maltopentaose), EC 3.2.1.1
   H2O + maltopentaose -> D-glucose + Maltotetraose  (cytoplasm)
   Genes: ERR1022431.contigs.RAST.CDS.302 or ERR1022431.contigs.RAST.CDS.1780 or ERR1022431.contigs.RAST.CDS.1707

18. Maltodextrin glucosidase (maltotetraose), EC 3.2.1.1
   H2O + Maltotetraose -> D-glucose + maltotriose  (cytoplasm)
   Genes: ERR1022431.contigs.RAST.CDS.1707 or ERR1022431.contigs.RAST.CDS.1780 or ERR1022431.contigs.RAST.CDS.302

19. Maltodextrin Glucosidase (Maltotriose), EC 3.2.1.20
   H2O + maltotriose -> D-glucose + Maltose  (cytoplasm)
   Genes: ERR1022431.contigs.RAST.CDS.1707 or ERR1022431.contigs.RAST.CDS.1780 or ERR1022431.contigs.RAST.CDS.302

20. Alpha-Glucosidase, EC 3.2.1.20
   H2O + Maltose -> 2 D-glucose  (cytoplasm)
   Genes: ERR1022431.contigs.RAST.CDS.1707 or ERR1022431.contigs.RAST.CDS.1780 or ERR1022431.contigs.RAST.CDS.302 or ERR1022431.contigs.RAST.CDS.1016 or ERR1022431.contigs.RAST.CDS.1703